Gut microbiome atlas model msp_0932: Selenocompound metabolism
Organism: unclassified Oscillospiraceae (metagenomic species pangenome msp_0932)
4 reactions.
The model file names no subsystems; reactions are grouped by the subsystem or pathway that their identifiers have in BiGG, VMH, KEGG or MetaCyc, so a group may be only a fragment of its pathway.

reaction | equation | compartment | EC | gene rule | PMID
ATP:selenide, water phosphotransferase | H2O + ATP + Selenide <-> Phosphate + AMP + 2 H+ + Selenophosphate | cytosol | 2.7.9.3 | - | -
Selenomethionine methanethiol-lyase (deaminating) | H2O + Selenomethionine <-> NH3 + 2-Oxobutyrate + Methaneselenol | cytosol | 4.4.1.11 | - | -
O-Succinyl-L-homoserine succinate-lyase (adding cysteine) | Selenocysteine + O-Succinylhomoserine <-> Succinate + H+ + Selenocystathionine | cytosol | 2.5.1.48 | - | -
O-Phosphorylhomoserine succinate-lyase (adding cysteine) | Selenocysteine + O-Phosphorylhomoserine <-> Phosphate + H+ + Selenocystathionine | cytosol | 2.5.1.48 | - | -